Nucleotide excision repair - Caldicellulosiruptor bescii
KEGG pathway ate03420
Organism: Caldicellulosiruptor bescii (Prokaryotes > Bacteria > other Bacillota > Caldicellulosiruptor)
Derived from the reference map by orthology, which does not show that the pathway is active here.
Class: Genetic Information Processing > Replication and repair

[Genes]
Athe_0638: transcription-repair coupling factor [K03723; EC 5.6.2.4]
Athe_1437: excinuclease ABC, A subunit [K03701]
Athe_1438: excinuclease ABC, B subunit [K03702]
Athe_0363: excinuclease ABC, C subunit [K03703]
Athe_1285: UvrD/REP helicase [K03657; EC 5.6.2.4]
Athe_1603: UvrD/REP helicase [K03657; EC 5.6.2.4]
Athe_1441: DNA polymerase I [K02335; EC 2.7.7.7]
Athe_1618: DNA ligase, NAD-dependent [K01972; EC 6.5.1.2]
